Clusters of the STRING functional association network
Organism: Zea mays
Each line gives the genes, then the name.

AI714808, A0A1D6FIT6, A0A1D6FIV5, A0A1D6GPK2, Cl39265_1(736), A0A1D6J377, A0A1D6JY01, LOC103643458, A0A1D6KVM0, Pco067871, A0A1D6LKR7, A0A1D6LKR9, A0A1D6LSM4, A0A1D6LXL2, A0A1D6NYN8, LOC100279861, A0A1D6P1C1, Cl9687_1, A0A1D6PJC3, LOC100193694, A0A1D6QQF8, A0A1D6QRR0, Si687042f02, B4G1M9_MAIZE, Pco088514(308), IDP301, C0PHM6_MAIZE, K7V386_MAIZE, K7V7I6_MAIZE -> Cyclin A/B1/B2 associated events during G2/M transition
AI714808, A0A1D6FIT6, A0A1D6FIV5, A0A1D6J377, A0A1D6JY01, A0A1D6KVM0, Pco067871, A0A1D6LKR7, A0A1D6LKR9, A0A1D6LSM4, A0A1D6LXL2, A0A1D6NYN8, LOC100279861, A0A1D6P1C1, Cl9687_1, A0A1D6PJC3, LOC100193694, A0A1D6QQF8, B4G1M9_MAIZE, Pco088514(308), IDP301, C0PHM6_MAIZE, K7V386_MAIZE, K7V7I6_MAIZE -> Cyclin A/B1/B2 associated events during G2/M transition
AI714808, A0A1D6JY01, A0A1D6KVM0, Pco067871, A0A1D6LKR7, A0A1D6LSM4, A0A1D6LXL2, A0A1D6P1C1, Cl9687_1, A0A1D6PJC3, LOC100193694, B4G1M9_MAIZE, IDP301, K7V386_MAIZE, K7V7I6_MAIZE -> ERK/MAPK targets, and Protein phosphatase 2A regulatory subunit PR55, conserved site
AI714808, A0A1D6KVM0, Cl9687_1, LOC100193694, B4G1M9_MAIZE, K7V386_MAIZE, K7V7I6_MAIZE -> Mixed, incl. Protein phosphatase 2A regulatory subunit PR55, conserved site, and HEAT repeats
A0A1D6JY01, A0A1D6LKR7, A0A1D6LSM4, A0A1D6LXL2, IDP301 -> Leucine carboxyl methyltransferase 1, and ERK/MAPK targets
A0A1D6FIT6, A0A1D6FIV5, A0A1D6J377, A0A1D6LKR9, A0A1D6NYN8, A0A1D6QQF8 -> Mixed, incl. RAB11-binding protein RELCH, and Leucine carboxyl methyltransferase 1
A0A1D6EK81, A0A1D6FI87, A0A1D6LZ64, A0A1D6NRY3, TIDP3766 -> Protein phosphatase 4 complex, and Phosphatase activator activity
LOC103646298, A0A1D6EHT1, A0A1D6ENF4, A0A1D6F8W3, A0A1D6FF59, A0A1D6FJS2, A0A1D6FW13, A0A1D6H8D7, A0A1D6KYH2, Umc2243, PPP2R5B, LOC103628994, LOC103630073, LOC100273396, A0A1D6QPY6, Pco095216b, Act2, B7ZZN9_MAIZE, C0HHR4_MAIZE, C0PBF4_MAIZE, C4J4T0_MAIZE, K7VI50_MAIZE -> Protein phosphatase 2A, regulatory B subunit, B56, and Actin/actin-like conserved site
A0A1D6EHT1, A0A1D6ENF4, A0A1D6F8W3, A0A1D6FJS2, A0A1D6FW13, A0A1D6KYH2, Umc2243, LOC103628994, LOC103630073, LOC100273396, Pco095216b, Act2, B7ZZN9_MAIZE, C0HHR4_MAIZE, C0PBF4_MAIZE, C4J4T0_MAIZE, K7VI50_MAIZE -> Protein phosphatase 2A, regulatory B subunit, B56, and Actin/actin-like conserved site
A0A1D6EHT1, A0A1D6ENF4, A0A1D6FJS2, A0A1D6KYH2, Umc2243, LOC103630073, LOC100273396, Pco095216b, Act2, C4J4T0_MAIZE, K7VI50_MAIZE -> Actin/actin-like conserved site, and Protein phosphatase 2A, regulatory B subunit, B56
A0A1D6ENF4, A0A1D6FJS2, A0A1D6KYH2, Umc2243, LOC100273396, Act2 -> Actin/actin-like conserved site, and Protein phosphatase 2A, regulatory B subunit, B56
A0A1D6EHT1, LOC103630073, Pco095216b, C4J4T0_MAIZE, K7VI50_MAIZE -> Actin/actin-like conserved site, and Red light signaling pathway
A0A1D6F6M6, A0A1D6I145, A0A1D6I5L5, LOC100192777, A0A1D6PUM4, B4F7Z0_MAIZE -> E2F mediated regulation of DNA replication, and Serine/threonine protein phosphatase, BSU1
A0A1D6FI23, LOC100381465, A0A1D6GLZ3, A0A1D6HPT1, A0A1D6HT45, A0A1D6J147, A0A1D6JXX8, A0A1D6KCV8, LOC103641047, A0A1D6KKC6, LOC103643688, LOC103644132, LOC100502315, A0A1D6LT62, LOC103650267, A0A1D6N1H8, A0A1D6QAR4, A0A1D6QSE0, Pco074613(520), B6SQN8_MAIZE, K7TKF0_MAIZE, K7UWS4_MAIZE -> Mixed, incl. Protein phosphatase inhibitor activity, and Serine/threonine protein phosphatase, BSU1
LOC100381465, A0A1D6GLZ3, A0A1D6JXX8, A0A1D6KCV8, LOC103641047, A0A1D6KKC6, LOC103644132, LOC100502315, A0A1D6LT62, LOC103650267, A0A1D6N1H8, A0A1D6QSE0, Pco074613(520) -> Mixed, incl. Serine/threonine protein phosphatase, BSU1, and Protein phosphatase inhibitor activity
A0A1D6KCV8, LOC103641047, A0A1D6KKC6, LOC103644132, A0A1D6LT62, A0A1D6N1H8, A0A1D6QSE0, Pco074613(520) -> Mixed, incl. Protein phosphatase inhibitor  , and Regulation of phosphatase activity
A0A1D6HPT1, A0A1D6HT45, A0A1D6J147, A0A1D6QAR4, K7UWS4_MAIZE -> Red light signaling pathway, and Protein phosphatase inhibitor 2 (IPP-2)
A0A1D6FM46, A0A1D6I4A3, B6SPW2_MAIZE, K7TVR5_MAIZE, K7V620_MAIZE -> ApaG domain, and Protein of unknown function DUF868, plant
A0A1D6I076, A0A1D6K061, A0A1D6N5C2, B4F8G3_MAIZE, B8A0V1_MAIZE -> Phosphatidic acid biosynthetic process, and Glycerolipid catabolic process
Orphan134, Pco123322, A0A1D6E7C3, A0A1D6EWR8, A0A1D6FKD5, A0A1D6FUN0, A0A1D6FVL3, A0A1D6G000, A0A1D6G0Z1, A0A1D6G8Z4, A0A1D6GFI9, A0A1D6GVL6, A0A1D6H3I5, A0A1D6H693, A0A1D6HDK8, A0A1D6J095, A0A1D6K690, LOC103637127, A0A1D6KAQ8, A0A1D6KKN6, A0A1D6KUU1, A0A1D6L311, A0A1D6LEQ1, A0A1D6LHJ0, A0A1D6LHJ1, A0A1D6MDU6, A0A1D6MYT0, LOC100194322, A0A1D6PTF2, A0A1D6PTL5, A0A1D6Q2E2, A0A1D6Q3Z6, LOC100279221, A0A1Q1BU40, Umc21, Fer2, Pco064225, B6TCF2_MAIZE, Pco133201, C0P3T9_MAIZE, K7V9W5_MAIZE, FER2 -> Mixed, incl. MAP kinase activity, and MAP kinase phosphatase activity
Pco123322, A0A1D6EWR8, A0A1D6FKD5, A0A1D6FUN0, A0A1D6FVL3, A0A1D6G000, A0A1D6G0Z1, A0A1D6G8Z4, A0A1D6HDK8, A0A1D6J095, A0A1D6K690, LOC103637127, A0A1D6KUU1, A0A1D6LEQ1, A0A1D6LHJ0, A0A1D6LHJ1, A0A1D6MDU6, A0A1D6MYT0, LOC100194322, A0A1D6PTF2, A0A1D6Q3Z6, LOC100279221, A0A1Q1BU40, Umc21, Fer2, Pco064225, B6TCF2_MAIZE, Pco133201, C0P3T9_MAIZE, K7V9W5_MAIZE, FER2 -> Mixed, incl. MAP kinase activity, and MAP kinase phosphatase activity
A0A1D6EWR8, A0A1D6FKD5, A0A1D6FUN0, A0A1D6FVL3, A0A1D6G000, A0A1D6G8Z4, A0A1D6HDK8, A0A1D6J095, A0A1D6K690, LOC103637127, A0A1D6KUU1, A0A1D6LEQ1, A0A1D6LHJ0, A0A1D6LHJ1, A0A1D6MDU6, A0A1D6MYT0, LOC100194322, A0A1D6PTF2, A0A1D6Q3Z6, LOC100279221, A0A1Q1BU40, Umc21, B6TCF2_MAIZE, Pco133201, C0P3T9_MAIZE, K7V9W5_MAIZE -> Mixed, incl. MAP kinase activity, and MAP kinase phosphatase activity
A0A1D6FKD5, A0A1D6FUN0, A0A1D6FVL3, A0A1D6G8Z4, A0A1D6HDK8, A0A1D6J095, LOC103637127, A0A1D6KUU1, A0A1D6LEQ1, A0A1D6LHJ0, A0A1D6LHJ1, A0A1D6MDU6, A0A1D6MYT0, LOC100194322, A0A1D6PTF2, A0A1D6Q3Z6, LOC100279221, A0A1Q1BU40, Umc21, B6TCF2_MAIZE, Pco133201 -> MAP kinase phosphatase activity, and MAP kinase activity
A0A1D6FUN0, A0A1D6G8Z4, A0A1D6HDK8, A0A1D6J095, LOC103637127, A0A1D6KUU1, A0A1D6LEQ1, A0A1D6LHJ0, A0A1D6MYT0, LOC100194322, A0A1D6PTF2, LOC100279221, Umc21, B6TCF2_MAIZE, Pco133201 -> Mixed, incl. MAP kinase phosphatase activity, and MAP kinase activity
A0A1D6LBR7, Pco137821, B6UHS8_MAIZE, C0PBC5_MAIZE, K7TXF3_MAIZE -> Mixed, incl. Maturation of 5S rRNA, and Protein of unknown function DUF1068
A0A1D6FUN0, A0A1D6G8Z4, A0A1D6KUU1, A0A1D6PTF2, LOC100279221 -> Mixed, incl. Serine/threonine protein phosphatase, BSU1, and Serine/threonine phosphatases, family 2C, catalytic domain
A0A1D6J095, A0A1D6LHJ0, A0A1D6MYT0, LOC100194322, Umc21, B6TCF2_MAIZE, Pco133201 -> MAP kinase phosphatase activity, and Mitogen-activated protein (MAP) kinase, conserved site
Pco123322, A0A1D6G0Z1, Fer2, Pco064225, FER2 -> Ferritin, and S1/P1 nuclease
Orphan134, A0A1D6E7C3, A0A1D6GFI9, A0A1D6GVL6, A0A1D6H3I5, A0A1D6H693, A0A1D6KAQ8, A0A1D6KKN6, A0A1D6L311, A0A1D6PTL5, A0A1D6Q2E2 -> Mixed, incl. bZIP transcription factor RISBZ3/4/5, and Regulation of photomorphogenesis
A0A1D6GFI9, A0A1D6GVL6, A0A1D6H3I5, A0A1D6KAQ8, A0A1D6KKN6, A0A1D6PTL5 -> Mixed, incl. Methionyl-tRNA synthetase, Zn-domain, and Transcriptional activator Hac1/HY5
A0A1D6E4F8, A0A1D6E4U8, A0A1D6E7S2, A0A1D6ECV3, A0A1D6EF78, A0A1D6ENB7, A0A1D6F6I4, A0A1D6F757, LOC103649486, A0A1D6FAI7, A0A1D6FD00, A0A1D6H3X1, A0A1D6IB91, A0A1D6JRX5, IDP1950, A0A1D6KME2, A0A1D6KX19, A0A1D6L945, A0A1D6LFF0, A0A1D6LJP9, A0A1D6LLW7, A0A1D6LPW6, A0A1D6MFZ9, A0A1D6MKW8, ZCN10, A0A1D6P592, A0A1D6PMN4, A0A1D6Q0Y6, A0A1Q1A8W7, A0A1X7YEC1, ZCN3, ZCN15, ZCN19, B4FAB0_MAIZE, B4FBG7_MAIZE, B4FS53_MAIZE, Pco119915, B6SNE2_MAIZE, B6SRI4_MAIZE, K7TL05_MAIZE, 1433X_MAIZE -> Mixed, incl. 14-3-3 domain, and Phosphatidylethanolamine-binding protein, eukaryotic
A0A1D6E4F8, A0A1D6E4U8, A0A1D6ECV3, A0A1D6ENB7, A0A1D6F6I4, A0A1D6H3X1, A0A1D6IB91, A0A1D6JRX5, A0A1D6KME2, A0A1D6KX19, A0A1D6L945, A0A1D6LFF0, A0A1D6LPW6, A0A1D6MFZ9, ZCN10, A0A1D6P592, A0A1D6PMN4, A0A1D6Q0Y6, A0A1Q1A8W7, A0A1X7YEC1, ZCN15, B4FBG7_MAIZE, B4FS53_MAIZE, Pco119915, B6SNE2_MAIZE, B6SRI4_MAIZE, 1433X_MAIZE -> Mixed, incl. 14-3-3 homologues, and 28kDa heat- and acid-stable phosphoprotein
A0A1D6E4F8, A0A1D6E4U8, A0A1D6ECV3, A0A1D6ENB7, A0A1D6H3X1, A0A1D6IB91, A0A1D6JRX5, A0A1D6KME2, A0A1D6KX19, A0A1D6L945, A0A1D6LFF0, A0A1D6LPW6, A0A1D6MFZ9, A0A1D6P592, A0A1D6PMN4, A0A1D6Q0Y6, A0A1X7YEC1, B4FBG7_MAIZE, 1433X_MAIZE -> Mixed, incl. 14-3-3 homologues, and Associate of Myc 1
A0A1D6E4F8, A0A1D6ECV3, A0A1D6IB91, A0A1D6JRX5, A0A1D6KME2, A0A1D6KX19, A0A1D6L945, A0A1D6LFF0, A0A1D6MFZ9, A0A1D6P592, A0A1X7YEC1, B4FBG7_MAIZE -> Mixed, incl. 14-3-3 homologues, and Associate of Myc 1
A0A1D6E4F8, A0A1D6IB91, A0A1D6JRX5, A0A1D6KME2, A0A1D6LFF0 -> Associate of Myc 1, and 14-3-3 homologues
A0A1D6E4U8, A0A1D6ENB7, A0A1D6H3X1, A0A1D6LPW6, A0A1D6PMN4, A0A1D6Q0Y6, 1433X_MAIZE -> Mixed, incl. 14-3-3 homologues, and R3H domain
A0A1D6F6I4, ZCN15, B4FS53_MAIZE, Pco119915, B6SNE2_MAIZE, B6SRI4_MAIZE -> Mixed, incl. 28kDa heat- and acid-stable phosphoprotein, and Phosphatidylethanolamine binding
A0A1D6E7S2, A0A1D6EF78, A0A1D6F757, LOC103649486, A0A1D6FAI7, A0A1D6FD00, IDP1950, A0A1D6LJP9, A0A1D6LLW7, A0A1D6MKW8, ZCN3, ZCN19, B4FAB0_MAIZE, K7TL05_MAIZE -> Intrinsic Pathway for Apoptosis, and Phosphatidylethanolamine-binding protein, eukaryotic
LOC103649486, A0A1D6FAI7, A0A1D6FD00, A0A1D6LJP9, A0A1D6LLW7 -> Mixed, incl. 14-3-3 protein, and Positive regulation of seed germination
A0A1D6EF78, A0A1D6F757, A0A1D6MKW8, ZCN19, B4FAB0_MAIZE -> Intrinsic Pathway for Apoptosis, and Phosphatidylethanolamine-binding, conserved site
